# DNA replication - Adhaeretor mobilis
KEGG pathway amob03030
Organism: Adhaeretor mobilis (Prokaryotes > Bacteria > Planctomycetota > Adhaeretor)
The steps and any description are KEGG's general ones. This genome's genes are matched to them by orthology.
Class: Genetic Information Processing > Replication and repair

Genes
  dnaE (HG15A2_05650): DNA polymerase III subunit alpha [K02337; EC 2.7.7.7]
  dnaX_1 (HG15A2_09900): DNA polymerase III subunit tau [K02343; EC 2.7.7.7]
  dnaX_2 (HG15A2_16260): DNA polymerase III subunit tau [K02341; EC 2.7.7.7]
  HG15A2_39160: DNA polymerase III subunit delta [K02340; EC 2.7.7.7]
  dnaN (HG15A2_00020): DNA polymerase III subunit beta [K02338; EC 2.7.7.7]
  dnaC (HG15A2_12550): Replicative DNA helicase [K02314; EC 5.6.2.3]
  HG15A2_14160: replicative DNA helicase [K02314; EC 5.6.2.3]
  dnaG (HG15A2_18600): DNA primase [K02316; EC 2.7.7.101]
  ssb (HG15A2_12530): Single-stranded DNA-binding protein [K03111]
  rnhA_1 (HG15A2_18190): Ribonuclease HI [K03469; EC 3.1.26.4]
  rnhA_2 (HG15A2_36700): Ribonuclease H [K03469; EC 3.1.26.4]
  polA (HG15A2_30020): DNA polymerase I [K02335; EC 2.7.7.7]
  ligA (HG15A2_13500): DNA ligase [K01972; EC 6.5.1.2]
